One subsystem of 2740517.4 (emmamglass/ProbioticsAndWomensHealth), a genome-scale metabolic model of Pseudomonas urethralis: 9 reactions and 20 genes.
The model file names no subsystems; reactions are grouped by the subsystem or pathway that their identifiers have in BiGG, VMH, KEGG or MetaCyc, so a group may be only a fragment of its pathway.
Identifiers like tmb:Thimo_3245 are KEGG genes, often of other species, which seem to stand in for this genome's matching genes.

1. reduced ferredoxin:dinitrogen oxidoreductase (ATP-hydrolysing), EC 1.18.6.1
   N2 + 8 Reducedferredoxin + 16 H2O + 16 ATP <-> 2 NH3 + 8 Oxidizedferredoxin + H2 + 16 ADP + 16 Phosphate + 6 H+  (cytosol)
   Genes: tmb:Thimo_3245 or capr:EQM14_11955 or mka:MK1416

2. ethylnitronate:oxygen 2-oxidoreductase (nitrite-forming), EC 1.13.12.16
   Ethylnitronate + O2 + H+ + FMNH2 <-> H2O + FMN + Acetaldehyde + Nitrite  (cytosol)
   Genes: ppw:PputW619_4773 or ppf:Pput_1943

3. Nitrite Reductase (No-Forming), EC 1.7.2.1
   Nitrite + H+ + Cytochrome c2+ <-> NO + H2O + Cytochrome c3+  (cytosol)
   Genes: ttr:Tter_2149 or sini:GT972_07880 or put:PT7_3282

4. ammonia:ferricytochrome-c oxidoreductase, EC 1.7.2.2
   2 H2O + NH3 + 6 Cytochrome c3+ <-> 7 H+ + Nitrite + 6 Cytochrome c2+  (cytosol)
   Genes: prag:EKN56_20175 or sed:SeD_A4675

5. Nitric-Oxide:Oxidized Azurin Oxidoreductase, EC 1.7.2.1
   Oxidized azurin + H2O + NO <-> Reduced azurin + H+ + Nitrite  (cytosol)
   Genes: ttr:Tter_2149 or sini:GT972_07880 or put:PT7_3282

6. ammonium-hydroxide:NADP+ oxidoreductase, EC 1.7.1.4
   3 NADH + 4 H+ + Nitrite -> NH4OH + H2O + 3 NAD  (cytosol)
   Genes: ppt:PPS_1353 or ppun:PP4_40650 or aprs:BI364_15200 or pgb:H744_2c2739

7. Cyanate Lyase, EC 4.2.1.104
   Cyanate + H+ + H2CO3 <-> CO2 + Carbamate  (cytosol)
   Genes: ppw:PputW619_3092

8. ATP:carbamate phosphotransferase, EC 2.7.2.2
   Carbamate + ATP <-> ADP + Carbamoylphosphate  (cytosol)
   Genes: haxi:HAALTHF_04080n or ppg:PputGB1_4725 or pen:PSEEN0782 or pput:L483_04845

9. Nitrile aminohydrolase, EC 3.5.5.1, 3.5.5.2, 3.5.5.5
   R-CN + 2 H2O <-> NH3 + Carboxylic acid  (cytosol)
   Genes: dar:Daro_3329

Subsystem: Nitrogen metabolism